One subsystem of EMBL GEMs Flavobacterium soli DSM 19725, a genome-scale metabolic model of Flavobacterium soli DSM 19725: 4 reactions and 4 genes.
The model file names no subsystems; reactions are grouped by the subsystem or pathway that their identifiers have in BiGG, VMH, KEGG or MetaCyc, so a group may be only a fragment of its pathway.

reaction | equation | compartment | EC | gene rule | PMID
Glutamine synthetase | ATP + L-Glutamate + Ammonium -> ADP + L-Glutamine + H+ + Phosphate | cytosol | 6.3.1.2 | WP_026705168.1 | -
Glutamate dehydrogenase  NAD | L-Glutamate + H2O + Nicotinamide adenine dinucleotide -> 2-Oxoglutarate + H+ + Nicotinamide adenine dinucleotide - reduced + Ammonium | cytosol | 1.4.1.4 | WP_026703736.1 or WP_026703961.1 | -
Glutamate dehydrogenase (NADP) | L-Glutamate + H2O + Nicotinamide adenine dinucleotide phosphate <-> 2-Oxoglutarate + H+ + Nicotinamide adenine dinucleotide phosphate - reduced + Ammonium | cytosol | 1.4.1.4 | WP_026703736.1 or WP_026703961.1 | -
Glutaminase | L-Glutamine + H2O -> L-Glutamate + Ammonium | periplasm | 6.3.5.5 | WP_051197487.1 | -

Genes: WP_026705168.1, WP_026703736.1, WP_026703961.1, WP_051197487.1

Subsystem: Glutamate metabolism